AMP biosynthesis via salvage pathway in Thiohalocapsa marina

Class: Purine metabolism. Proteins placed by automatic annotation (unreviewed entries).

Sub-pathway: AMP from ADP
Step 1 of 1: adenylate kinase (EC 2.7.4.3). Genes: adk (F2Q65_12410, A0A5M8FPL6)
  AMP + ATP = 2 ADP [RHEA:12973]
